Isopentenyl diphosphate biosynthesis via DXP pathway in Pseudomonas linyingensis

Class: Isoprenoid biosynthesis. Proteins placed by automatic annotation (unreviewed entries).

Sub-pathway: isopentenyl diphosphate from 1-deoxy-D-xylulose 5-phosphate
Step 1 of 6: 1-deoxy-D-xylulose-5-phosphate reductoisomerase (EC 1.1.1.267). Genes: dxr (SAMN05216201_1032, A0A1H6U8Z5)
  2-C-methyl-D-erythritol 4-phosphate + NADP(+) = 1-deoxy-D-xylulose 5-phosphate + NADPH + H(+) [RHEA:13717]
Step 2 of 6: 2-C-methyl-D-erythritol 4-phosphate cytidylyltransferase (EC 2.7.7.60). Genes: ispD (SAMN05216201_10319, A0A1H6UN27)
  2-C-methyl-D-erythritol 4-phosphate + CTP + H(+) = 4-CDP-2-C-methyl-D-erythritol + diphosphate [RHEA:13429]
Step 3 of 6: 4-(cytidine 5'-diphospho)-2-C-methyl-D-erythritol kinase (EC 2.7.1.148). Genes: ispE (SAMN05216201_10129, A0A1H6RPE5)
  4-CDP-2-C-methyl-D-erythritol + ATP = 4-CDP-2-C-methyl-D-erythritol 2-phosphate + ADP + H(+) [RHEA:18437]
Step 4 of 6: 2-C-methyl-D-erythritol 2,4-cyclodiphosphate synthase (EC 4.6.1.12). Genes: ispF (SAMN05216201_10356, A0A1H6UKW3)
  4-CDP-2-C-methyl-D-erythritol 2-phosphate = 2-C-methyl-D-erythritol 2,4-cyclic diphosphate + CMP [RHEA:23864]
Step 5 of 6: (E)-4-hydroxy-3-methylbut-2-enyl-diphosphate synthase (flavodoxin) (EC 1.17.7.3). Genes: ispG (SAMN05216201_101244, A0A1H6S7L1)
  (2E)-4-hydroxy-3-methylbut-2-enyl diphosphate + oxidized [flavodoxin] + H2O + 2 H(+) = 2-C-methyl-D-erythritol 2,4-cyclic diphosphate + reduced [flavodoxin] [RHEA:43604]
Step 6 of 6: 4-hydroxy-3-methylbut-2-enyl diphosphate reductase (EC 1.17.7.4). Genes: ispH (SAMN05216201_10790, A0A1H6Y907)
  isopentenyl diphosphate + 2 oxidized [2Fe-2S]-[ferredoxin] + H2O = (2E)-4-hydroxy-3-methylbut-2-enyl diphosphate + 2 reduced [2Fe-2S]-[ferredoxin] + 2 H(+) [RHEA:24488]
  dimethylallyl diphosphate + 2 oxidized [2Fe-2S]-[ferredoxin] + H2O = (2E)-4-hydroxy-3-methylbut-2-enyl diphosphate + 2 reduced [2Fe-2S]-[ferredoxin] + 2 H(+) [RHEA:24825]
